Clusters of the STRING functional association network
Organism: Macaca mulatta

Mixed, incl. Intracellular oxygen transport, and Ribose phosphate diphosphokinase complex: RHBDF1, MB, ADGB, SAMD5, METTL23, SASH1, NGB, CYGB, TMEM8B, ENSMMUP00000063811, PRR14, PRPSAP2, PRPSAP1
Intracellular oxygen transport, and Ribose phosphate diphosphokinase complex: RHBDF1, MB, ADGB, METTL23, NGB, CYGB, PRPSAP2, PRPSAP1
Mixed, incl. Rhomboid serine protease, and Glioma pathogenesis-related protein 1-like, SCP domain: DIP2A, RHBDF2, EVA1A, C1QL4, AGBL5, GLIPR1L2
DNMT3, cysteine rich ADD domain, and UHRF1/2-like: DNMT3L, UHRF1, DNMT1, DNMT3A, DNMT3B
Mostly uncharacterized, incl. FAM209 family, and Acrosome reaction: LOC697817, GDAP1L1, UNC5C, ROPN1B, TMCO5A, PLTP, C11H12orf40, SLC9B1, STXBP6, PREX2, CNTN5, TRIP11, OVCH2, C15H9orf131, CPXM1, PI16, GDAP1, FCGBP, FAM71D, RNF17, LOC697423, RHOXF2, SYT6, AFAP1L2, TULP2, CBLN3, PKDREJ, TMEM176B, TMEM47, OR52N5, KLF9, GPA33, ROPN1L, ESX1, LILRA3, C9orf43
Mostly uncharacterized, incl. FAM209 family, and Glutathione transferase activity: LOC697817, GDAP1L1, UNC5C, ROPN1B, TMCO5A, PLTP, C11H12orf40, SLC9B1, STXBP6, C15H9orf131, CPXM1, GDAP1, FAM71D, RNF17, LOC697423, RHOXF2, TULP2, CBLN3, PKDREJ, TMEM176B, TMEM47, KLF9, ROPN1L, ESX1, C9orf43
Mixed, incl. FAM209 family, and TMCO5 family: LOC697817, ROPN1B, TMCO5A, C11H12orf40, SLC9B1, STXBP6, C15H9orf131, FAM71D, RNF17, LOC697423, TULP2, CBLN3, PKDREJ, ROPN1L, C9orf43
Mixed, incl. TMCO5 family, and Tubby, N-terminal: TMCO5A, SLC9B1, FAM71D, TULP2, PKDREJ, ROPN1L, C9orf43
Mixed, incl. P53-induced protein, and Glycolipid transfer activity: GDAP1L1, UNC5C, PLTP, CPXM1, GDAP1, RHOXF2, TMEM176B, TMEM47, KLF9, ESX1
Mixed, incl. Glycolipid transfer activity, and UPA domain: UNC5C, PLTP, GDAP1, RHOXF2, ESX1
Mixed, incl. P53-induced protein, and Negative regulation of dendritic cell differentiation: GDAP1L1, CPXM1, TMEM176B, TMEM47, KLF9
Mostly uncharacterized, incl. TILa domain, and Outer acrosomal membrane: PREX2, CNTN5, TRIP11, OVCH2, PI16, FCGBP, SYT6, AFAP1L2, OR52N5, GPA33, LILRA3
Mixed, incl. TILa domain, and Outer acrosomal membrane: PREX2, TRIP11, PI16, FCGBP, AFAP1L2, GPA33
Mixed, incl. Acrosomal vesicle exocytosis, and Alpha-1B-glycoprotein/leukocyte immunoglobulin-like receptor: CNTN5, OVCH2, SYT6, OR52N5, LILRA3
Mixed, incl. MORN repeat, and Golgi associated RAB2 interactor protein-like, Rab2B-binding domain: C13H2orf73, FAM71C, PNMA8A, FAM71E1, CCER1, FAM71B, IRX6, MORN1, C4H6orf201, IQCF3, C16H17orf98, MORN4, TBC1D22B, PROCA1, NBEA, F7HQD0_MACMU, C16orf90, FAM205A, MORN3, EN2, PPRC1, MORN5, CCDC136, FAM71A, TBCCD1
Mixed, incl. MORN repeat, and Maintenance of Golgi location: C13H2orf73, PNMA8A, FAM71E1, CCER1, MORN1, C4H6orf201, C16H17orf98, MORN4, MORN3, MORN5, TBCCD1
Mixed, incl. PNMA, and Positive regulation of type I interferon production: C13H2orf73, PNMA8A, FAM71E1, CCER1, C4H6orf201, C16H17orf98
MORN repeat, and Maintenance of Golgi location: MORN1, MORN4, MORN3, MORN5, TBCCD1
Mixed, incl. Olfactory bulb mitral cell layer development, and Golgi associated RAB2 interactor protein-like, Rab2B-binding domain: FAM71C, FAM71B, IRX6, TBC1D22B, PROCA1, NBEA, F7HQD0_MACMU, FAM205A, EN2, PPRC1, CCDC136
Mixed, incl. PGC-1, and Olfactory bulb mitral cell layer development: FAM71B, IRX6, FAM205A, PPRC1, CCDC136
Mixed, incl. Fusion of sperm to egg plasma membrane involved in single fertilization, and Binding of sperm to zona pellucida: TM9SF3, FBXL21P, IZUMO1, SPATA46, SPACA1, TMEM95, PDILT, ADAM2, SSMEM1, UQCC1, FOLR2, SPACA5, SPACA3, SPACA6, IZUMO2, ZPBP2, FETUB, RNASE10, ZNF682, AKAP3, DCST2, DCST1, IZUMO4, PEBP4, GLIPR1L1, IZUMO1R, LLCFC1, ODF3, ACRBP, MSRA, HESX1, CLGN, ZPBP, ADAM1, DNAJC17, PRSS37, TEX51, OCIAD1, IZUMO3, ENSMMUP00000069181, EQTN, TMEM190, FOLR1, ENSMMUP00000071956, ZNF257
Mixed, incl. Acrosomal membrane, and Zona-pellucida-binding: TM9SF3, FBXL21P, SPATA46, SPACA1, SSMEM1, UQCC1, SPACA5, SPACA3, ZPBP2, FETUB, ZNF682, AKAP3, PEBP4, ODF3, ACRBP, HESX1, ZPBP, DNAJC17, TEX51, OCIAD1, ENSMMUP00000069181, TMEM190, ENSMMUP00000071956, ZNF257
Mixed, incl. Zona-pellucida-binding, and A-kinase anchor 110kDa: UQCC1, ZPBP2, FETUB, ZNF682, AKAP3, PEBP4, ODF3, ACRBP, HESX1, ZPBP, DNAJC17, TEX51, OCIAD1, ZNF257
Mixed, incl. Zona-pellucida-binding, and OCIA domain-containing protein 1/2: UQCC1, ZPBP2, ZNF682, ACRBP, TEX51, OCIAD1
Motif in Iroquois-class homeodomain proteins (only). Unknown function., and FAM198 family: ADAMTS18, IRX3, GASK1B, GPR84, IRX5
Mixed, incl. Nonaspanin (TM9SF), and Protein C-linked glycosylation: TM9SF3, FBXL21P, SPATA46, SPACA1, SSMEM1, ENSMMUP00000069181
Mixed, incl. Fusion of sperm to egg plasma membrane involved in single fertilization, and Izumo sperm-egg fusion protein: IZUMO1, TMEM95, PDILT, ADAM2, FOLR2, SPACA6, IZUMO2, RNASE10, DCST2, DCST1, IZUMO4, GLIPR1L1, IZUMO1R, MSRA, CLGN, ADAM1, PRSS37, IZUMO3, EQTN, FOLR1
Izumo sperm-egg fusion protein, and Folate receptor: IZUMO1, FOLR2, IZUMO2, IZUMO4, IZUMO1R, IZUMO3, FOLR1
Germ cell migration, and Calreticulin family: PDILT, ADAM2, GLIPR1L1, CLGN, PRSS37
Mixed, incl. PD-(D/E)XK endonuclease-like domain superfamily, and IQ domain-containing protein F: PRR30, TEX38, DTHD1, ODF4, ADGRD2, IQCF6, FAM24A, EXO5
Mostly uncharacterized, incl. DMRT family, and Positive regulation of myoblast proliferation: OTOGL, MEIOB, SLC6A20, SPATA22, PAXBP1, CA5B, ICAM3, SPANXN2, ZNF382, ZRANB2, PHTF1, RSBN1, FILIP1, STEAP4, PIH1D3, TRIML2, ZNF154, MAGEB17, MYDGF, NEURL3, TEX101, LZTFL1, ZNF791, ZMYM1, WDR87, HMGN3, MT1X, ZSCAN5A, FMR1NB, ADIRF, SLC10A2, CA5A, DMRTA2, FSD1, RIBC1, ZBTB43, ZGLP1, SWT1, DMRTB1, SOX15, FYCO1, GLRA2, DGKD
Mostly uncharacterized, incl. Eukaryotic-type carbonic anhydrase, and SPRY domain: OTOGL, MEIOB, SPATA22, CA5B, SPANXN2, ZRANB2, PHTF1, RSBN1, FILIP1, STEAP4, PIH1D3, TRIML2, ZNF154, MAGEB17, NEURL3, TEX101, ZMYM1, FMR1NB, ADIRF, SLC10A2, CA5A, FSD1, RIBC1, ZBTB43, SWT1, DMRTB1, GLRA2, DGKD
Mostly uncharacterized, incl. Eukaryotic-type carbonic anhydrase, and SPRY domain: MEIOB, SPATA22, CA5B, SPANXN2, ZRANB2, PHTF1, RSBN1, PIH1D3, TRIML2, MAGEB17, TEX101, ZMYM1, FMR1NB, CA5A, FSD1, RIBC1, ZBTB43, SWT1, DMRTB1, GLRA2, DGKD
Mostly uncharacterized, incl. RSBN1/Dpy-21, and PHTF1/2, N-terminal: MEIOB, SPATA22, SPANXN2, ZRANB2, PHTF1, RSBN1, PIH1D3, TRIML2, TEX101, ZMYM1, FMR1NB, FSD1, RIBC1, ZBTB43, SWT1, DMRTB1
Mostly uncharacterized, incl. Fibronectin type III and SPRY containing 1, PRY/SPRY domain, and Meiotic DNA repair synthesis: MEIOB, SPATA22, ZRANB2, TRIML2, TEX101, ZMYM1, FMR1NB, FSD1, ZBTB43, SWT1, DMRTB1
Mixed, incl. hAT family C-terminal dimerisation region, and Doublesex DNA-binding motif: ZRANB2, TRIML2, ZMYM1, FMR1NB, SWT1, DMRTB1
JmjC domain, and Alpha-ketoglutarate-dependent dioxygenase AlkB-like superfamily: KDM3B, JMJD8, GATAD1, KDM4B, KDM3A, KDM5B, JMJD1C, KDM4D, ALKBH6, PHF23, KDM4C, KDM8, KDM4F, POU6F1, KDM5A, ALKBH7, JMJD4, KDM7A, ALKBH4, HSPBAP1
Mixed, incl. Fibronectin type III and SPRY containing 1, PRY/SPRY domain, and Meiotic DNA repair synthesis: MEIOB, SPATA22, TEX101, FSD1, ZBTB43
Histone H3-methyl-lysine-9 demethylase activity, and Lysine-specific demethylase-like domain: KDM3B, GATAD1, KDM4B, KDM3A, KDM5B, JMJD1C, KDM4D, PHF23, KDM4C, POU6F1, KDM5A, KDM7A
Mixed, incl. Glycine-gated chloride ion channel activity, and Negative regulation of protein kinase C signaling: CA5B, MAGEB17, CA5A, GLRA2, DGKD
